Propanoate metabolism in Enterobacter sp. 638
Subsystem of KBase model GCF_000016325.1, a genome-scale metabolic model of Enterobacter sp. 638. It holds 8 reactions and 10 genes.
The model file names no subsystems; reactions are grouped by the subsystem or pathway that their identifiers have in BiGG, VMH, KEGG or MetaCyc, so a group may be only a fragment of its pathway.

1. propanoyl-CoA:formate C-propanoyltransferase, EC 2.3.1.-, 2.3.1.54
   CoA + 2-Oxobutyrate <-> Formate + Propionyl-CoA  (cytosol)
   Genes: (ENT638_RS07440 and ENT638_RS18350 and ENT638_RS15810 and ENT638_RS06915) or ENT638_RS18350

2. propanoyl-CoA:phosphate propanoyltransferase, EC 2.3.1.-, 2.3.1.222, 2.3.1.8
   Phosphate + Propionyl-CoA <-> CoA + Propionyl phosphate  (cytosol)
   Genes: ENT638_RS14640

3. ATP:propanoate phosphotransferase, EC 2.7.2.1, 2.7.2.15
   ATP + Propionate <-> ADP + Propionyl phosphate  (cytosol)
   Genes: (ENT638_RS18355 and ENT638_RS14635) or ENT638_RS18355

4. Propanoate:CoA ligase (ADP-forming), EC 6.2.1.13
   ATP + CoA + Propionate <-> ADP + Phosphate + Propionyl-CoA  (cytosol)
   Genes: ENT638_RS01475

5. glycerone-phosphate phosphate-lyase (methylglyoxal-forming), EC 4.2.3.3
   Glycerone-phosphate -> Phosphate + 2-Oxopropanal  (cytosol)
   Genes: ENT638_RS07695

6. ATP:propanoate adenylyltransferase, EC 6.2.1.1, 6.2.1.17
   PPi + Propionyladenylate -> ATP + Propionate  (cytosol)
   Genes: ENT638_RS01475

7. Propionyladenylate:CoA propionyltransferase, EC 6.2.1.1, 6.2.1.17
   CoA + Propionyladenylate -> AMP + H+ + Propionyl-CoA  (cytosol)
   Genes: ENT638_RS01475

8. (2S,3R)-3-Hydroxybutane-1,2,3-tricarboxylate hydro-lyase, EC 4.2.1.99
   Methylisocitrate <-> H2O + cis-2-Methylaconitate  (cytosol)
   Genes: ENT638_RS11305

Genes: ENT638_RS07440, ENT638_RS18350, ENT638_RS15810, ENT638_RS06915, ENT638_RS07695, ENT638_RS14640, ENT638_RS01475, ENT638_RS18355, ENT638_RS14635, ENT638_RS11305